EPH-Ephrin signaling

Organism: Caenorhabditis elegans
Source: Reactome R-CEL-2682334; GO: ephrin receptor signaling pathway (GO:0048013)

Inferred computationally, by protein orthology, from the curated human pathway; names of forms and residue numbers follow that pathway's proteins.

Parent pathway: Axon guidance
Child pathways:
- EPH-ephrin mediated repulsion of cells
- EPHB-mediated forward signaling
- Ephrin signaling
- EPHA-mediated growth cone collapse

References, PMID: 14699416, 11136979, 15223333, 12496762, 22120527, 17143272, 17299456, 18281458

Steps in order:

Step 1: EPHAs bind EFNAs
Reaction: EFNAs + EPHAs -> EPHAs:EFNAs
Location: plasma membrane
Where:
  EFNAs = any of Homologues of EFNA1, Homologues of EFNA2, Homologues of EFNA3, Homologues of EFNA4, Homologues of EFNA5
  Homologues of EFNA1 = any of vab-2, efn-4, efn-3, efn-2
  Homologues of EFNA2 = any of vab-2, efn-4, efn-3, efn-2
  Homologues of EFNA3 = any of vab-2, efn-4, efn-3, efn-2
  Homologues of EFNA4 = any of vab-2, efn-4, efn-3, efn-2
  Homologues of EFNA5 = any of vab-2, efn-4, efn-3, efn-2
  EPHAs = any of EPHA2 (vab-1), EPHA1 (vab-1)
  EPHAs:EFNAs = complex of EFNAs, EPHAs
References, PMID: 19525919, 12495863, 17928214, 11780069
Next: step 3

Step 2: EPHBs bind EFNBs
Reaction: EFNBs + EPHB4 (vab-1) -> EPHBs:EFNBs
Location: plasma membrane
Where:
  EFNBs = any of efn-2, Homologues of EFNB2, Homologues of EFNB3
  Homologues of EFNB2 = any of vab-2, efn-4, efn-3, efn-2
  Homologues of EFNB3 = any of vab-2, efn-4, efn-3, efn-2
  EPHBs:EFNBs = complex of EFNBs, EPHB4 (vab-1)
References, PMID: 12495863, 17928214, 11780069
Next: step 3

Step 3: EPH:EFN dimers tetramerise
Reaction: 2 EPHAs:EFNAs,EPHBs:EFNBs -> EPH-EFN dimers
Location: plasma membrane
Where:
  EPHAs:EFNAs,EPHBs:EFNBs = any of EPHAs:EFNAs, EPHBs:EFNBs
  EPH-EFN dimers = any of EPHA:EFNA dimers, EPHB:EFNB dimers
  EPHA:EFNA dimers = complex of 2 EPHAs:EFNAs
  EPHB:EFNB dimers = complex of 2 EPHBs:EFNBs
References, PMID: 12495863, 11780069
Next: step 4

Step 4: EPH:EFN tetramers oligomerise
Reaction: 3 EPHAs:EFNAs,EPHBs:EFNBs + EPH-EFN dimers -> EPH-ephrin oligomers
Location: plasma membrane
Where:
  EPH-ephrin oligomers = any of EPHA:EFNA oligomers, EPHB:EFNB oligomers
References, PMID: 7973638, 17322526, 9499402
Next: step 5

Step 5: EPH receptors autophosphorylate
Reaction: 2 ATP [cytosol] + EPH-ephrin oligomers [plasma membrane] -> p-EPH:ephrin oligomers [plasma membrane] + 2 ADP [cytosol]
Enzyme or catalyst: EPH-ephrin oligomers [plasma membrane], protein tyrosine kinase activity (EC 2.7.10.2)
Where:
  p-EPH:ephrin oligomers = any of p-EPHA:EFNA oligomers, p-EPHB:EFNB oligomers
References, PMID: 10848605, 8622893, 9233798
Leads on, in another pathway, to: EPHB2 binds KALRN (in EPHB-mediated forward signaling); p-EPHB phosphorylates SDC2 (in EPHB-mediated forward signaling)

Participating genes (sub-pathways included) (53): C46H11.3, Y50D7A.13, act-2, apa-2, apb-1, aph-1, aph-2, aps-2, arx-1, arx-2, arx-3, arx-4, arx-5, arx-6, arx-7, cdc-42, ced-10, chc-1, clic-1, dpy-23, dyn-1, efn-2, efn-3, efn-4, ephx-1, git-1, hop-1, itsn-1, kin-32, let-502, let-60, max-2, mlc-4, nck-1, nmr-1, nmr-2, pak-1, pen-2, pix-1, rhgf-3, rho-1, sdn-1, sel-12, spe-4, src-1, unc-15, unc-73, vab-1, vab-2, vav-1, zmp-2, zmp-3, zmp-5